One subsystem of EMBL GEMs Derxia lacustris HL 12, a genome-scale metabolic model of Derxia lacustris HL 12: 6 reactions and 4 genes.
The model file names no subsystems; reactions are grouped by the subsystem or pathway that their identifiers have in BiGG, VMH, KEGG or MetaCyc, so a group may be only a fragment of its pathway.

1. Acyl Carrier Protein Synthase, EC 3.6.1.-
   CoA + H2O → 2 H+ + Pantetheine 4'-phosphate + Adenosine 3',5'-bisphosphate  (cytosol)
   Genes: WP_085315279.1

2. Hydroxymethylpyrimidine kinase (CTP)
   4-Amino-5-hydroxymethyl-2-methylpyrimidine + CTP → 4-Amino-2-methyl-5-phosphomethylpyrimidine + CDP + H+  (cytosol)
   Genes: WP_085317662.1

3. Hydroxymethylpyrimidine kinase (UTP)
   4-Amino-5-hydroxymethyl-2-methylpyrimidine + UTP → 4-Amino-2-methyl-5-phosphomethylpyrimidine + H+ + UDP  (cytosol)
   Genes: WP_085317662.1

4. Hydroxymethylpyrimidine kinase (GTP)
   4-Amino-5-hydroxymethyl-2-methylpyrimidine + GTP → 4-Amino-2-methyl-5-phosphomethylpyrimidine + GDP + H+  (cytosol)
   Genes: WP_085317662.1

5. 2C-methyl-D-erythritol 2,4 cyclodiphosphate dehydratase
   2-C-methyl-D-erythritol 2,4-cyclodiphosphate + H+ + Ferredoxin (reduced form 4:2) → 1-hydroxy-2-methyl-2-(E)-butenyl 4-diphosphate + H2O + Ferredoxin (oxidized form 4:2)  (cytosol)
   Genes: WP_085315050.1

6. Phosphopantothenate-cysteine ligase, EC 6.3.2.5
   D-4'-Phosphopantothenate + CTP + L-Cysteine → N-((R)-4-Phosphopantothenoyl)-L-cysteine + CDP + H+ + Phosphate  (cytosol)
   Genes: WP_085314495.1

Subsystem: Vitamins and Cofactor Biosynthesis